Pathway: Antigen processing and presentation - Macaca fascicularis (crab-eating macaque)
KEGG pathway mcf04612
Organism: Macaca fascicularis (crab-eating macaque) (Eukaryotes > Animals > Mammals > Primates)
The steps and any description are KEGG's general ones. This genome's genes are matched to them by orthology.
Class: Organismal Systems > Immune system

Interactions and regulation (reference wiring, genes placed by orthology):
* Key: -> activation, -| inhibition, => induced expression, =| repressed expression, --- binding, -+- dissociation, ..> indirect effect, -/- lost interaction, ... state change.
* IFNG -> PSME1/PSME2/PSME3
* TNF -> PSME1/PSME2/PSME3
* TAPBP --- Mafa group (Mafa, MAFA-F, Mafa-B, Mafa-E, 102116527 [MHC1], 102117143 [MHC1], 102140002 [MHC1], 102141835 [MHC1], 135964326 [MHC1], 135970329 [MHC1], 135970331 [MHC1], 135970333 [MHC1], 135970336 [MHC1], 135970341 [MHC1], 135970343 [MHC1], 135970345 [MHC1]); TAP1/TAP2
* Mafa group ... Mafa group
* Mafa group -> KLRD1 group (KLRD1, KLRC1, KLRC4, KIR2DL4, 135964331 [KLRC2_3], 135964412 [KLRC2_3], 135966154 [KLRC2_3], 102114867 [KIR3DL], 102115251 [KIR3DL], 102116611 [KIR3DL], 102120587 [KIR3DL], 102144764 [KIR3DL], 123570251 [KIR3DL], 123570290 [KIR3DL], 123570291 [KIR3DL], 123570293 [KIR3DL])
* CD8A/CD8B --- Mafa group
* LGMN -> CD74
* CD74 ... CD74
* CTSB/CTSL/CTSS -> CD74
* DRA group (DRA, 102132662 [MHC2], 102133044 [MHC2], 102136468 [MHC2], 102136862 [MHC2], Mafa-DOA, Mafa-DMA, Mafa-DMB, 102144414 [MHC2], Mafa-DOB, 123572909 [MHC2], 123572910 [MHC2], 135970471 [MHC2]) -> CD74
* CD4 --- DRA group
* CIITA -> RFX5/RFXANK/RFXAP; NFYA/NFYB/NFYC
* DRA group ... DRA group

Genes:
* CD4 (101864991): T-cell surface glycoprotein CD4 [K06454]
* CTSB (101865017): cathepsin B [K01363; EC 3.4.22.1]
* NFYC (101865828): nuclear transcription factor Y subunit gamma isoform X3 [K08066]
* RFX5 (101866363): DNA-binding protein RFX5 isoform X1 [K08061]
* HSP90AA1 (101866865): heat shock protein HSP 90-alpha [K04079]
* B2M (101867173): beta-2-microglobulin isoform X1 [K08055]
* LGMN (101867471): legumain [K01369; EC 3.4.22.34]
* CANX (101925077): calnexin isoform X1 [K08054]
* HSPA1A (101925240): heat shock 70 kDa protein 1A [K03283]
* HSPA1L (101926012): heat shock 70 kDa protein 1-like isoform X2 [K03283]
* HSP90AB1 (101926380): heat shock protein HSP 90-beta [K04079]
* 102114867: LOW QUALITY PROTEIN: killer cell immunoglobulin-like receptor 3DL2 [K07980]
* 102115251: LOW QUALITY PROTEIN: killer cell immunoglobulin-like receptor 3DL1 [K07980]
* KIR2DL4 (102115630): killer cell immunoglobulin-like receptor 2DL4 [K24231]
* 102116527: HLA class I histocompatibility antigen, alpha chain G-like isoform X1 [K06751]
* CTSL (102116556): procathepsin L [K01365; EC 3.4.22.15]
* 102116611: LOW QUALITY PROTEIN: killer cell immunoglobulin-like receptor 3DL1 [K07980]
* HSPA2 (102116937): heat shock-related 70 kDa protein 2 [K26598]
* 102117143: LOW QUALITY PROTEIN: patr class I histocompatibility antigen, B-1 alpha chain [K06751]
* KLRD1 (102119829): natural killer cells antigen CD94 isoform X1 [K06516]
* Mafa (102120132): class I histocompatibility antigen, Gogo-B*0101 alpha chain precursor [K06751]
* 102120587: putative killer cell immunoglobulin-like receptor-like protein KIR3DX1 [K07980]
* CTSS (102120796): cathepsin S isoform X2 [K01368; EC 3.4.22.27]
* KLRC1 (102121106): NKG2-A/NKG2-B type II integral membrane protein [K06541]
* CALR (102121336): calreticulin [K08057]
* MAFA-F (102122138): mamu class I histocompatibility antigen, alpha chain F precursor [K06751]
* CD8B (102122433): T-cell surface glycoprotein CD8 beta chain isoform X5 [K06459]
* KLRC4 (102122509): NKG2-F type II integral membrane protein [K24233]
* Mafa-B (102123548): class I histocompatibility antigen, Gogo-B*0103 alpha chain precursor [K06751]
* CD8A (102124337): T-cell surface glycoprotein CD8 alpha chain isoform X1 [K06458]
* TAPBP (102124831): tapasin isoform X1 [K08058]
* IFNG (102128291): interferon gamma [K04687]
* CIITA (102129555): MHC class II transactivator isoform X1 [K08060; EC 2.7.11.1]
* HSPA8 (102131294): heat shock cognate 71 kDa protein [K03283]
* CD74 (102131412): HLA class II histocompatibility antigen gamma chain isoform X1 [K06505]
* 102132662: HLA class II histocompatibility antigen, DQ alpha 2 chain [K06752]
* 102133044: HLA class II histocompatibility antigen, DQ beta 1 chain isoform X1 [K06752]
* NFYA (102134814): nuclear transcription factor Y subunit alpha isoform X4 [K08064]
* 102136468: HLA class II histocompatibility antigen, DP beta 1 chain isoform X1 [K06752]
* HSPA4 (102136503): heat shock 70 kDa protein 4 isoform X1 [K09489]
* 102136862: HLA class II histocompatibility antigen, DP alpha 1 chain [K06752]
* Mafa-DOA (102137481): HLA class II histocompatibility antigen, DO alpha chain isoform 1 precursor [K06752]
* RFXAP (102138204): regulatory factor X-associated protein isoform X1 [K08063]
* TAPBPL (102138848): tapasin-related protein isoform X1 [K28445]
* Mafa-E (102138874): popy class I histocompatibility antigen, alpha chain E isoform 1 precursor [K06751]
* RFXANK (102139597): DNA-binding protein RFXANK isoform X17 [K08062]
* TNF (102139631): tumor necrosis factor [K03156]
* Mafa-DMA (102139994): HLA class II histocompatibility antigen, DM alpha chain isoform 1 precursor [K06752]
* 102140002: LOW QUALITY PROTEIN: class I histocompatibility antigen, Gogo-B*0103 alpha chain-like [K06751]
* Mafa-DMB (102140649): HLA class II histocompatibility antigen, DM beta chain precursor [K06752]
* HSPA5 (102140826): endoplasmic reticulum chaperone BiP [K09490; EC 5.6.1.10]
* PSME1 (102141082): proteasome activator complex subunit 1 isoform X1 [K06696]
* 102141835: class I histocompatibility antigen, Gogo-B*0101 alpha chain isoform X1 [K06751]
* NFYB (102141952): nuclear transcription factor Y subunit beta isoform X1 [K08065]
* TAP1 (102142346): antigen peptide transporter 1 [K05653; EC 7.4.2.14]
* HSPA6 (102143176): LOW QUALITY PROTEIN: heat shock 70 kDa protein 6 [K03283]
* PSME3 (102143196): proteasome activator complex subunit 3 isoform X2 [K06698]
* TAP2 (102143391): antigen peptide transporter 2 [K05654; EC 7.4.2.14]
* DRA (102144039): mamu class II histocompatibility antigen, DR alpha chain precursor [K06752]
* PSME2 (102144095): proteasome activator complex subunit 2 isoform X1 [K06697]
* IFI30 (102144257): gamma-interferon-inducible lysosomal thiol reductase [K08059]
* 102144414: HLA class II histocompatibility antigen, DR beta 5 chain isoform X1 [K06752]
* 102144764: LOW QUALITY PROTEIN: killer cell immunoglobulin-like receptor 3DL3 [K07980]
* Mafa-DOB (102145413): HLA class II histocompatibility antigen, DO beta chain precursor [K06752]
* PDIA3 (102146944): protein disulfide-isomerase A3 isoform X1 [K08056; EC 5.3.4.1]
* 123570251: putative killer cell immunoglobulin-like receptor-like protein KIR3DX1 [K07980]
* 123570290: killer cell immunoglobulin-like receptor 3DL1 isoform X1 [K07980]
* 123570291: killer cell immunoglobulin-like receptor 3DS1 isoform X1 [K07980]
* 123570293: killer cell immunoglobulin-like receptor 3DL1 [K07980]
* 123572795: heat shock 70 kDa protein 1A [K03283]
* 123572909: mamu class II histocompatibility antigen, DR alpha chain-like [K06752]
* 123572910: MHC class II antigen [K06752]
* 135964326: MHC class I antigen [K06751]
* 135964331: NKG2-C type II integral membrane protein isoform X1 [K24233]
* 135964412: NKG2-C type II integral membrane protein-like [K24233]
* 135966154: NKG2-C type II integral membrane protein-like [K24233]
* 135970329: MHC class I antigen [K06751]
* 135970331: MHC class I antigen [K06751]
* 135970333: MHC class I antigen [K06751]
* 135970336: MHC class I antigen [K06751]
* 135970341: MHC class I antigen [K06751]
* 135970343: MHC class I antigen [K06751]
* 135970345: MHC class I antigen [K06751]
* 135970471: MHC class II antigen [K06752]

Related pathways:
* Proteasome; Natural killer cell mediated cytotoxicity; T cell receptor signaling pathway

References:
* Trombetta ES and Mellman I. Cell biology of antigen processing in vitro and in vivo. Annu Rev Immunol 23:975-1028 (2005) doi:10.1146/annurev.immunol.22.012703.104538
* Inaba K and Inaba M. Antigen recognition and presentation by dendritic cells. Int J Hematol 81:181-7 (2005) doi:10.1532/IJH97.04200
* Heath WR and Carbone FR. Cross-presentation in viral immunity and self-tolerance. Nat Rev Immunol 1:126-34 (2001) doi:10.1038/35100512
* Abele R and Tampe R. The ABCs of immunology: structure and function of TAP, the transporter associated with antigen processing. Physiology (Bethesda) 19:216-24 (2004) doi:10.1152/physiol.00002.2004
* Reith W et al. Regulation of MHC class II gene expression by the class II transactivator. Nat Rev Immunol 5:793-806 (2005) doi:10.1038/nri1708
* Honey K and Rudensky AY. Lysosomal cysteine proteases regulate antigen presentation. Nat Rev Immunol 3:472-82 (2003) doi:10.1038/nri1110
* Sercarz EE and Maverakis E. Mhc-guided processing: binding of large antigen fragments. Nat Rev Immunol 3:621-9 (2003) doi:10.1038/nri1149
* Ackerman AL and Cresswell P. Cellular mechanisms governing cross-presentation of exogenous antigens. Nat Immunol 5:678-84 (2004) doi:10.1038/ni1082
* Cresswell P et al. Mechanisms of MHC class I-restricted antigen processing and cross-presentation. Immunol Rev 207:145-57 (2005) doi:10.1111/j.0105-2896.2005.00316.x
* Zika E and Ting JP. Epigenetic control of MHC-II: interplay between CIITA and histone-modifying enzymes. Curr Opin Immunol 17:58-64 (2005) doi:10.1016/j.coi.2004.11.008
* Reith W and Mach B. The bare lymphocyte syndrome and the regulation of MHC expression. Annu Rev Immunol 19:331-73 (2001) doi:10.1146/annurev.immunol.19.1.331
* Lizee G et al. Tails of wonder: endocytic-sorting motifs key for exogenous antigen presentation. Trends Immunol 26:141-9 (2005) doi:10.1016/j.it.2005.01.005
* Watts C. The exogenous pathway for antigen presentation on major histocompatibility complex class II and CD1 molecules. Nat Immunol 5:685-92 (2004) doi:10.1038/ni1088
* Kaufmann SH and Schaible UE. Antigen presentation and recognition in bacterial infections. Curr Opin Immunol 17:79-87 (2005) doi:10.1016/j.coi.2004.12.004
* Groettrup M et al. Proteasomes in immune cells: more than peptide producers? Nat Rev Immunol 10:73-8 (2010) doi:10.1038/nri2687
